MapMan bin: Photosynthesis > photophosphorylation > photosystem I > LHC-I complex > component LHCa2
Species: Solanum lycopersicum
Database: MapMan bin assignment (MapMan store resource 539)
Identifier: 1.1.4.1.2
Parent bin: Photosynthesis > photophosphorylation > photosystem I > LHC-I complex

Genes assigned to this bin (1):
- CAB7 (chlorophyll a-b binding protein 7, chloroplastic-like)
